Pseudomonas aeruginosa PAAK088
==============================

Carbohydrate-active enzymes of this genome, by CAZy family (locus or protein name [GenBank protein]).
Taxonomy ID: 287
Lineage: cellular organisms; Bacteria; Pseudomonadati; Pseudomonadota; Gammaproteobacteria; Pseudomonadales; Pseudomonadaceae; Pseudomonas; group; Pseudomonas aeruginosa
Glycoside Hydrolases (GH) in 32 proteins; GlycosylTransferases (GT) in 49 proteins; Polysaccharide Lyases (PL) in 4 proteins; Carbohydrate Esterases (CE) in 4 proteins; Auxiliary Activitys (AA) in 1 proteins; Carbohydrate-Binding Modules (CBM) in 12 proteins

GH3
  MS088_10195 (NagZ) [QKP80810.1]
  MS088_17345 (BglX) [QKP82129.1]
GH13
  MS088_15195 [QKP81733.1]
  MS088_14975 (fragment) [QKP81690.1]
  MS088_15190 (TreS) [QKP81732.1]
  MS088_15140 [QKP81722.1]
GH18+CBM12
  MS088_14315 [QKP81570.1]
GH19
  MS088_03135 [QKP79495.1]
  MS088_12800 [QKP81283.1]
GH23
  MS088_10905 [QKP80942.1]
  MS088_10120 [QKP80795.1]
  MS088_06330 (MltF) [QKP80084.1]
GH23+CBM50+CBM50+CBM50
  MS088_16885 [QKP82049.1]
GH37
  MS088_13735 (TreA) [QKP81457.1]
GH39
  MS088_14630 [QKP81629.1]
GH50
  MS088_20810 [QKP82769.1]
GH73
  MS088_20610 (FlgJ) [QKP82729.1]
GH77
  MS088_15135 (MalQ) [QKP81721.1]
GH102
  MS088_19910 [QKP82599.1]
GH103
  MS088_04795 (MltB) [QKP79799.1]
  MS088_23605 (MltB) [QKP83280.1]
  MS088_20165 [QKP82648.1]
  MS088_04835 [QKP79807.1]
GH166+CE21
  MS088_09895 [QKP80753.1]
GH186
  MS088_26935 [QKP83900.1]
GHnc
  MS088_11320 [QKP81017.1]
  MS088_14665 [QKP81635.1]
  MS088_10410 (MltG) [QKP80850.1]
  MS088_04800 [QKP79800.1]
GT1
  MS088_07675 [QKP80343.1]
GT2
  MS088_22550 [QKP83083.1]
  MS088_20575 [QKP82723.1]
  MS088_26930 (MdoH) [QKP83899.1]
  MS088_07405 (ArnC) [QKP80291.1]
  MS088_09420 (fragment) [QKP80670.1]
  MS088_26545 [QKP83822.1]
  MS088_20985 [QKP84513.1]
  MS088_09415 (fragment) [QKP80669.1]
  MS088_25620 [QKP83646.1]
  MS088_07465 [QKP80302.1]
  MS088_14650 [QKP81632.1]
  MS088_20370 [QKP82682.1]
  MS088_19070 [QKP82449.1]
GT4
  MS088_28870 [QKP84264.1]
  MS088_19075 [QKP82450.1]
  MS088_14620 [QKP81627.1]
  MS088_09920 (PelF) [QKP80758.1]
  MS088_19065 [QKP82448.1]
  MS088_21835 [QKP82955.1]
  MS088_26565 [QKP83826.1]
  MS088_22920 [QKP83148.1]
  MS088_14625 [QKP81628.1]
  MS088_09425 [QKP80671.1]
  MS088_28900 [QKP84270.1]
  MS088_14635 [QKP81630.1]
  MS088_09085 [QKP80609.1]
  MS088_28865 [QKP84263.1]
  MS088_28905 [QKP84271.1]
  MS088_26595 [QKP83832.1]
  MS088_28860 [QKP84262.1]
  MS088_19095 [QKP84502.1]
  MS088_09440 [QKP80674.1]
GT5
  MS088_15125 (GlgA) [QKP81719.1]
GT9
  MS088_26600 (WaaC) [QKP83833.1]
  MS088_26605 (WaaF) [QKP83834.1]
GT19
  MS088_06945 (LpxB) [QKP80205.1]
GT28
  MS088_23440 (MurG) [QKP83249.1]
GT30
  MS088_26485 (WaaA) [QKP83810.1]
GT35
  MS088_15230 [QKP81740.1]
GT51
  MS088_26770 [QKP83867.1]
  MS088_01930 (MtgA) [QKP79266.1]
  MS088_25000 (MrcB) [QKP83530.1]
GT83
  MS088_07390 (ArnT) [QKP80288.1]
GT104
  MS088_10975 (EarP) [QKP80954.1]
GT119
  MS088_23445 (FtsW) [QKP83250.1]
  MS088_04790 (RodA) [QKP84421.1]
GT121
  MS088_26540 [QKP83821.1]
GT126
  MS088_09410 [QKP80668.1]
PL5
  MS088_07435 [QKP80296.1]
PL7
  MS088_17055 [QKP82074.1]
  MS088_20185 [QKP82651.1]
PLnc
  MS088_09435 [QKP80673.1]
CE4
  MS088_18435 (PuuE) [QKP82332.1]
CE9
  MS088_06365 (NagA) [QKP80090.1]
CE11
  MS088_23410 [QKP83243.1]
AA10+CBM73
  MS088_21785 (CbpD) [QKP82945.1]
CBM22
  MS088_11380 [QKP81029.1]
CBM48+GH13
  MS088_15130 (TreZ) [QKP81720.1]
  MS088_15185 (GlgB) [QKP81731.1]
  MS088_15150 (GlgX) [QKP81724.1]
CBM50
  MS088_26150 [QKP83747.1]
  MS088_26275 [QKP83769.1]
  MS088_07045 [QKP80224.1]
  MS088_27455 (LysM) [QKP83999.1]
  MS088_00100 [QKP78927.1]